9544 (GEMsforTrophicLevels): Transport reactions (part 14 of 18)
Organism: Macaca mulatta
4028 reactions and 582 genes.

- H+ [extracellular] + Glutaminyl-Prolyl-Glutamate [extracellular] ⇌ H+ [cytosol] + Glutaminyl-Prolyl-Glutamate [cytosol]. Transport of GlnProGlu, Extracellular, encoded by SLC15A2 or SLC15A1.
- H+ [extracellular] + Glutaminyl-Tryptophanyl-Glutamate [extracellular] ⇌ H+ [cytosol] + Glutaminyl-Tryptophanyl-Glutamate [cytosol]. Transport of GlnTrpGlu, Extracellular, encoded by SLC15A2 or SLC15A1.
- H+ [extracellular] + Glutaminyl-Tyrosyl-Leucine [extracellular] ⇌ H+ [cytosol] + Glutaminyl-Tyrosyl-Leucine [cytosol]. Transport of GlntyrLeu, Extracellular, encoded by SLC15A2 or SLC15A1.
- H+ [extracellular] + Glutaminyl-Arginyl-Leucine [extracellular] ⇌ H+ [cytosol] + Glutaminyl-Arginyl-Leucine [cytosol]. Transport of GluArgLeu, Extracellular, encoded by SLC15A2 or SLC15A1.
- H+ [extracellular] + Glutaminyl-Asparaginyl-Leucine [extracellular] ⇌ H+ [cytosol] + Glutaminyl-Asparaginyl-Leucine [cytosol]. Transport of GluAsnLeu, Extracellular, encoded by SLC15A2 or SLC15A1.
- H+ [extracellular] + Glutamyl-Glutamate [extracellular] ⇌ H+ [cytosol] + Glutamyl-Glutamate [cytosol]. Transport of GluGlu, Extracellular, encoded by SLC15A2 or SLC15A1.
- H+ [extracellular] + Glutamyl-Isoleucyl-Lysine [extracellular] ⇌ H+ [cytosol] + Glutamyl-Isoleucyl-Lysine [cytosol]. Transport of GluIleLys, Extracellular, encoded by SLC15A2 or SLC15A1.
- H+ [extracellular] + Glutamyl-Leucine [extracellular] ⇌ H+ [cytosol] + Glutamyl-Leucine [cytosol]. Transport of GluLeu, Extracellular, encoded by SLC15A2 or SLC15A1.
- H+ [extracellular] + Glutamyl-Methionine [extracellular] ⇌ H+ [cytosol] + Glutamyl-Methionine [cytosol]. Transport of GluMet, Extracellular, encoded by SLC15A2 or SLC15A1.
- H+ [extracellular] + Glutamyl-Methioninyl-Histidine [extracellular] ⇌ H+ [cytosol] + Glutamyl-Methioninyl-Histidine [cytosol]. Transport of GluMetHis, Extracellular, encoded by SLC15A2 or SLC15A1.
- H+ [extracellular] + Glutamyl-Threonine [extracellular] ⇌ H+ [cytosol] + Glutamyl-Threonine [cytosol]. Transport of GluThr, Extracellular, encoded by SLC15A2 or SLC15A1.
- H+ [extracellular] + Glutamyl-Threonyl-Lysine [extracellular] ⇌ H+ [cytosol] + Glutamyl-Threonyl-Lysine [cytosol]. Transport of GluThrLys, Extracellular, encoded by SLC15A2 or SLC15A1.
- H+ [extracellular] + Glutamyl-Tryptophanyl-Alanine [extracellular] ⇌ H+ [cytosol] + Glutamyl-Tryptophanyl-Alanine [cytosol]. Transport of GluTrpAla, Extracellular, encoded by SLC15A2 or SLC15A1.
- H+ [extracellular] + Glycyl-Histidyl-Asparagine [extracellular] ⇌ H+ [cytosol] + Glycyl-Histidyl-Asparagine [cytosol]. Transport of GlyHisAsn, Extracellular, encoded by SLC15A2 or SLC15A1.
- H+ [extracellular] + Glycyl-Histidyl-Lysine [extracellular] ⇌ H+ [cytosol] + Glycyl-Histidyl-Lysine [cytosol]. Transport of GlyHisLys, Extracellular, encoded by SLC15A2 or SLC15A1.
- H+ [extracellular] + Glycyl-Lysyl-Cysteine [extracellular] ⇌ H+ [cytosol] + Glycyl-Lysyl-Cysteine [cytosol]. Transport of GlyLysCys, Extracellular, encoded by SLC15A2 or SLC15A1.
- H+ [extracellular] + Glycyl-Lysyl-Phenylalanine [extracellular] ⇌ H+ [cytosol] + Glycyl-Lysyl-Phenylalanine [cytosol]. Transport of GlyLysPhe, Extracellular, encoded by SLC15A2 or SLC15A1.
- H+ [extracellular] + Glycyl-Tyrosyl-Lysine [extracellular] ⇌ H+ [cytosol] + Glycyl-Tyrosyl-Lysine [cytosol]. Transport of GlytyrLys, Extracellular, encoded by SLC15A2 or SLC15A1.
- H+ [extracellular] + Glycyl-Valyl-Histidine [extracellular] ⇌ H+ [cytosol] + Glycyl-Valyl-Histidine [cytosol]. Transport of GlyValHis, Extracellular, encoded by SLC15A2 or SLC15A1.
- H+ [extracellular] + Histidyl-Arginyl-Cysteine [extracellular] ⇌ H+ [cytosol] + Histidyl-Arginyl-Cysteine [cytosol]. Transport of HisArgCys, Extracellular, encoded by SLC15A2 or SLC15A1.
- H+ [extracellular] + Histidyl-Arginyl-Serine [extracellular] ⇌ H+ [cytosol] + Histidyl-Arginyl-Serine [cytosol]. Transport of HisArgSer, Extracellular, encoded by SLC15A2 or SLC15A1.
- H+ [extracellular] + Histidyl-Aspartate [extracellular] ⇌ H+ [cytosol] + Histidyl-Aspartate [cytosol]. Transport of HisAsp, Extracellular, encoded by SLC15A2 or SLC15A1.
- H+ [extracellular] + Histidyl-Cystyl-Cysteine [extracellular] ⇌ H+ [cytosol] + Histidyl-Cystyl-Cysteine [cytosol]. Transport of HisCysCys, Extracellular, encoded by SLC15A2 or SLC15A1.
- H+ [extracellular] + Histidyl-Glutaminyl-Alanine [extracellular] ⇌ H+ [cytosol] + Histidyl-Glutaminyl-Alanine [cytosol]. Transport of HisGlnAla, Extracellular, encoded by SLC15A2 or SLC15A1.
- H+ [extracellular] + Histidyl-Glutamate [extracellular] ⇌ H+ [cytosol] + Histidyl-Glutamate [cytosol]. Transport of HisGlu, Extracellular, encoded by SLC15A2 or SLC15A1.
- H+ [extracellular] + Histidyl-Glutamyl-Glutamine [extracellular] ⇌ H+ [cytosol] + Histidyl-Glutamyl-Glutamine [cytosol]. Transport of HisGluGln, Extracellular, encoded by SLC15A2 or SLC15A1.
- H+ [extracellular] + Histidyl-Lysyl-Lysine [extracellular] ⇌ H+ [cytosol] + Histidyl-Lysyl-Lysine [cytosol]. Transport of HisGlyLys, Extracellular, encoded by SLC15A2 or SLC15A1.
- H+ [extracellular] + Histidyl-Histidyl-Lysine [extracellular] ⇌ H+ [cytosol] + Histidyl-Histidyl-Lysine [cytosol]. Transport of HisHisLys, Extracellular, encoded by SLC15A2 or SLC15A1.
- H+ [extracellular] + Histidyl-Lysyl-Alanine [extracellular] ⇌ H+ [cytosol] + Histidyl-Lysyl-Alanine [cytosol]. Transport of HisLysAla, Extracellular, encoded by SLC15A2 or SLC15A1.
- H+ [extracellular] + Histidyl-Lysyl-Glutamate [extracellular] ⇌ H+ [cytosol] + Histidyl-Lysyl-Glutamate [cytosol]. Transport of HisLysGlu, Extracellular, encoded by SLC15A2 or SLC15A1.
- H+ [extracellular] + Histidyl-Lysyl-Isoleucine [extracellular] ⇌ H+ [cytosol] + Histidyl-Lysyl-Isoleucine [cytosol]. Transport of HisLysIle, Extracellular, encoded by SLC15A2 or SLC15A1.
- H+ [extracellular] + Histidyl-Lysyl-Threonine [extracellular] ⇌ H+ [cytosol] + Histidyl-Lysyl-Threonine [cytosol]. Transport of HisLysThr, Extracellular, encoded by SLC15A2 or SLC15A1.
- H+ [extracellular] + Histidyl-Lysyl-Valine [extracellular] ⇌ H+ [cytosol] + Histidyl-Lysyl-Valine [cytosol]. Transport of HisLysVal, Extracellular, encoded by SLC15A2 or SLC15A1.
- H+ [extracellular] + Histidyl-Methionine [extracellular] ⇌ H+ [cytosol] + Histidyl-Methionine [cytosol]. Transport of HisMet, Extracellular, encoded by SLC15A2 or SLC15A1.
- H+ [extracellular] + Histidyl-Methionyl-Glutamine [extracellular] ⇌ H+ [cytosol] + Histidyl-Methionyl-Glutamine [cytosol]. Transport of HisMetGln, Extracellular, encoded by SLC15A2 or SLC15A1.
- H+ [extracellular] + Histidyl-Phenylalanyl-Arginine [extracellular] ⇌ H+ [cytosol] + Histidyl-Phenylalanyl-Arginine [cytosol]. Transport of HisPheArg, Extracellular, encoded by SLC15A2 or SLC15A1.
- H+ [extracellular] + Histidyl-Prolyl-Lysine [extracellular] ⇌ H+ [cytosol] + Histidyl-Prolyl-Lysine [cytosol]. Transport of HisProLys, Extracellular, encoded by SLC15A2 or SLC15A1.
- H+ [extracellular] + Histidyl-Tryptophanyl-Histidine [extracellular] ⇌ H+ [cytosol] + Histidyl-Tryptophanyl-Histidine [cytosol]. Transport of HisTrpHis, Extracellular, encoded by SLC15A2 or SLC15A1.
- H+ [extracellular] + Isoleucyl-Arginyl-Isoleucine [extracellular] ⇌ H+ [cytosol] + Isoleucyl-Arginyl-Isoleucine [cytosol]. Transport of IleArgIle, Extracellular, encoded by SLC15A2 or SLC15A1.
- H+ [extracellular] + Isoleucyl-Asparaginyl-Histidine [extracellular] ⇌ H+ [cytosol] + Isoleucyl-Asparaginyl-Histidine [cytosol]. Transport of IleAsnHis, Extracellular, encoded by SLC15A2 or SLC15A1.
- H+ [extracellular] + Isolecyl-Aspartate [extracellular] ⇌ H+ [cytosol] + Isolecyl-Aspartate [cytosol]. Transport of IleAsp, Extracellular, encoded by SLC15A2 or SLC15A1.
- H+ [extracellular] + Isolecyl-Glutaminyl-Glutamate [extracellular] ⇌ H+ [cytosol] + Isolecyl-Glutaminyl-Glutamate [cytosol]. Transport of IleGlnGlu, Extracellular, encoded by SLC15A2 or SLC15A1.
- H+ [extracellular] + Isolecyl-Glycyl-Arginine [extracellular] ⇌ H+ [cytosol] + Isolecyl-Glycyl-Arginine [cytosol]. Transport of IleGlyArg, Extracellular, encoded by SLC15A2 or SLC15A1.
- H+ [extracellular] + Isolecyl-Prolyl-Lysine [extracellular] ⇌ H+ [cytosol] + Isolecyl-Prolyl-Lysine [cytosol]. Transport of IleProLys, Extracellular, encoded by SLC15A2 or SLC15A1.
- H+ [extracellular] + Isolecyl-Seryl-Arginine [extracellular] ⇌ H+ [cytosol] + Isolecyl-Seryl-Arginine [cytosol]. Transport of IleSerArg, Extracellular, encoded by SLC15A2 or SLC15A1.
- H+ [extracellular] + Isolecyl-Tryptophanyl-Tyrosine [extracellular] ⇌ H+ [cytosol] + Isolecyl-Tryptophanyl-Tyrosine [cytosol]. Transport of IleTrptyr, Extracellular, encoded by SLC15A2 or SLC15A1.
- H+ [extracellular] + Leucyl-Alanyl-Arginine [extracellular] ⇌ H+ [cytosol] + Leucyl-Alanyl-Arginine [cytosol]. Transport of LeuAlaArg, Extracellular, encoded by SLC15A2 or SLC15A1.
- H+ [extracellular] + Leucyl-Asparaginyl-Aspartate [extracellular] ⇌ H+ [cytosol] + Leucyl-Asparaginyl-Aspartate [cytosol]. Transport of LeuAsnAsp, Extracellular, encoded by SLC15A2 or SLC15A1.
- H+ [extracellular] + Leucyl-Aspartyl-Lysine [extracellular] ⇌ H+ [cytosol] + Leucyl-Aspartyl-Lysine [cytosol]. Transport of LeuAspLys, Extracellular, encoded by SLC15A2 or SLC15A1.
- H+ [extracellular] + Leucyl-Leucyl-Tryptophan [extracellular] ⇌ H+ [cytosol] + Leucyl-Leucyl-Tryptophan [cytosol]. Transport of LeuLeuTrp, Extracellular, encoded by SLC15A2 or SLC15A1.
- H+ [extracellular] + Leucyl-Proline [extracellular] ⇌ H+ [cytosol] + Leucyl-Proline [cytosol]. Transport of LeuPro, Extracellular, encoded by SLC15A2 or SLC15A1.
- H+ [extracellular] + Leucyl-Prolyl-Arginine [extracellular] ⇌ H+ [cytosol] + Leucyl-Prolyl-Arginine [cytosol]. Transport of LeuProArg, Extracellular, encoded by SLC15A2 or SLC15A1.
- H+ [extracellular] + Leucyl-Seryl-Tryptophan [extracellular] ⇌ H+ [cytosol] + Leucyl-Seryl-Tryptophan [cytosol]. Transport of LeuSerTrp, Extracellular, encoded by SLC15A2 or SLC15A1.
- H+ [extracellular] + Leucyl-Tryptophan [extracellular] ⇌ H+ [cytosol] + Leucyl-Tryptophan [cytosol]. Transport of LeuTrp, Extracellular, encoded by SLC15A2 or SLC15A1.
- H+ [extracellular] + Leucyl-Tryptophanyl-Arginine [extracellular] ⇌ H+ [cytosol] + Leucyl-Tryptophanyl-Arginine [cytosol]. Transport of LeuTrpArg, Extracellular, encoded by SLC15A2 or SLC15A1.
- H+ [extracellular] + Leucyl-Tyrosyl-Tyrosine [extracellular] ⇌ H+ [cytosol] + Leucyl-Tyrosyl-Tyrosine [cytosol]. Transport of Leutyrtyr, Extracellular, encoded by SLC15A2 or SLC15A1.
- H+ [extracellular] + Leucyl-Valine [extracellular] ⇌ H+ [cytosol] + Leucyl-Valine [cytosol]. Transport of LeuVal, Extracellular, encoded by SLC15A2 or SLC15A1.
- H+ [extracellular] + Lysyl-Arginyl-Leucine [extracellular] ⇌ H+ [cytosol] + Lysyl-Arginyl-Leucine [cytosol]. Transport of LysArgLeu, Extracellular, encoded by SLC15A2 or SLC15A1.
- H+ [extracellular] + Lysyl-Cysteinyl-Histidine [extracellular] ⇌ H+ [cytosol] + Lysyl-Cysteinyl-Histidine [cytosol]. Transport of LysCysHis, Extracellular, encoded by SLC15A2 or SLC15A1.
- H+ [extracellular] + Lysyl-Glutaminyl-Phenylalanine [extracellular] ⇌ H+ [cytosol] + Lysyl-Glutaminyl-Phenylalanine [cytosol]. Transport of LysGlnPhe, Extracellular, encoded by SLC15A2 or SLC15A1.
- H+ [extracellular] + Lysyl-Glutamyl-Glutamate [extracellular] ⇌ H+ [cytosol] + Lysyl-Glutamyl-Glutamate [cytosol]. Transport of LysGluGlu, Extracellular, encoded by SLC15A2 or SLC15A1.
- H+ [extracellular] + Lysyl-Lysyl-Lysine [extracellular] ⇌ H+ [cytosol] + Lysyl-Lysyl-Lysine [cytosol]. Transport of LysLysLys, Extracellular, encoded by SLC15A2 or SLC15A1.
- H+ [extracellular] + Lysyl-Phenylalanyl-Isoleucine [extracellular] ⇌ H+ [cytosol] + Lysyl-Phenylalanyl-Isoleucine [cytosol]. Transport of LysPheIle, Extracellular, encoded by SLC15A2 or SLC15A1.
- H+ [extracellular] + Lysyl-Tryptophanyl-Arginine [extracellular] ⇌ H+ [cytosol] + Lysyl-Tryptophanyl-Arginine [cytosol]. Transport of LysTrpArg, Extracellular, encoded by SLC15A2 or SLC15A1.
- H+ [extracellular] + Lysyl-Tyrosyl-Isoleucine [extracellular] ⇌ H+ [cytosol] + Lysyl-Tyrosyl-Isoleucine [cytosol]. Transport of LystyrIle, Extracellular, encoded by SLC15A2 or SLC15A1.
- H+ [extracellular] + Lysyl-Valyl-Phenylalanine [extracellular] ⇌ H+ [cytosol] + Lysyl-Valyl-Phenylalanine [cytosol]. Transport of LysValPhe, Extracellular, encoded by SLC15A2 or SLC15A1.
- H+ [extracellular] + Lysyl-Valyl-Tryptophan [extracellular] ⇌ H+ [cytosol] + Lysyl-Valyl-Tryptophan [cytosol]. Transport of LysValTrp, Extracellular, encoded by SLC15A2 or SLC15A1.
- H+ [extracellular] + Methionyl-Arginyl-Leucine [extracellular] ⇌ H+ [cytosol] + Methionyl-Arginyl-Leucine [cytosol]. Transport of MetArgLeu, Extracellular, encoded by SLC15A2 or SLC15A1.
- H+ [extracellular] + Methionyl-Asparaginyl-Tyrosine [extracellular] ⇌ H+ [cytosol] + Methionyl-Asparaginyl-Tyrosine [cytosol]. Transport of MetAsntyr, Extracellular, encoded by SLC15A2 or SLC15A1.
- H+ [extracellular] + Methionyl-Glutaminyl-Tyrosine [extracellular] ⇌ H+ [cytosol] + Methionyl-Glutaminyl-Tyrosine [cytosol]. Transport of MetGlntyr, Extracellular, encoded by SLC15A2 or SLC15A1.
- H+ [extracellular] + Methionyl-Glycyl-Arginine [extracellular] ⇌ H+ [cytosol] + Methionyl-Glycyl-Arginine [cytosol]. Transport of MetGlyArg, Extracellular, encoded by SLC15A2 or SLC15A1.
- H+ [extracellular] + Methionyl-Histidyl-Lysine [extracellular] ⇌ H+ [cytosol] + Methionyl-Histidyl-Lysine [cytosol]. Transport of MetHisLys, Extracellular, encoded by SLC15A2 or SLC15A1.
- H+ [extracellular] + Methionyl-Methionyl-Isoleucine [extracellular] ⇌ H+ [cytosol] + Methionyl-Methionyl-Isoleucine [cytosol]. Transport of MetMetIle, Extracellular, encoded by SLC15A2 or SLC15A1.
- H+ [extracellular] + Methionyl-Phenylalanyl-Arginine [extracellular] ⇌ H+ [cytosol] + Methionyl-Phenylalanyl-Arginine [cytosol]. Transport of MetPheArg, Extracellular, encoded by SLC15A2 or SLC15A1.
- H+ [extracellular] + Methionyl-Tryptophanyl-Phenylalanine [extracellular] ⇌ H+ [cytosol] + Methionyl-Tryptophanyl-Phenylalanine [cytosol]. Transport of MetTrpPhe, Extracellular, encoded by SLC15A2 or SLC15A1.
- H+ [extracellular] + Phenylalanyl-Asparaginyl-Methionine [extracellular] ⇌ H+ [cytosol] + Phenylalanyl-Asparaginyl-Methionine [cytosol]. Transport of PheAsnMet, Extracellular, encoded by SLC15A2 or SLC15A1.
- H+ [extracellular] + Phenylalanyl-Aspartate [extracellular] ⇌ H+ [cytosol] + Phenylalanyl-Aspartate [cytosol]. Transport of PheAsp, Extracellular, encoded by SLC15A2 or SLC15A1.
- H+ [extracellular] + Phenylalanyl-Glutaminyl-Phenylalanine [extracellular] ⇌ H+ [cytosol] + Phenylalanyl-Glutaminyl-Phenylalanine [cytosol]. Transport of PheGlnPhe, Extracellular, encoded by SLC15A2 or SLC15A1.
- H+ [extracellular] + Phenylalanyl-Leucine [extracellular] ⇌ H+ [cytosol] + Phenylalanyl-Leucine [cytosol]. Transport of PheLeu, Extracellular, encoded by SLC15A2 or SLC15A1.
- H+ [extracellular] + Phenylalanyl-Leucyl-Aspartate [extracellular] ⇌ H+ [cytosol] + Phenylalanyl-Leucyl-Aspartate [cytosol]. Transport of PheLeuAsp, Extracellular, encoded by SLC15A2 or SLC15A1.
- H+ [extracellular] + Phenylalanyl-Leucyl-Histidine [extracellular] ⇌ H+ [cytosol] + Phenylalanyl-Leucyl-Histidine [cytosol]. Transport of PheLeuHis, Extracellular, encoded by SLC15A2 or SLC15A1.
- H+ [extracellular] + Phenylalanyl-Lysyl-Alanine [extracellular] ⇌ H+ [cytosol] + Phenylalanyl-Lysyl-Alanine [cytosol]. Transport of PheLysAla, Extracellular, encoded by SLC15A2 or SLC15A1.
- H+ [extracellular] + Phenylalanyl-Lysyl-Proline [extracellular] ⇌ H+ [cytosol] + Phenylalanyl-Lysyl-Proline [cytosol]. Transport of PheLysPro, Extracellular, encoded by SLC15A2 or SLC15A1.
- H+ [extracellular] + Phenylalanyl-Phenylalanine [extracellular] ⇌ H+ [cytosol] + Phenylalanyl-Phenylalanine [cytosol]. Transport of PhePhe, Extracellular, encoded by SLC15A2 or SLC15A1.
- H+ [extracellular] + Phenylalanyl-Phenylalaninyl-Asparagine [extracellular] ⇌ H+ [cytosol] + Phenylalanyl-Phenylalaninyl-Asparagine [cytosol]. Transport of PhePheAsn, Extracellular, encoded by SLC15A2 or SLC15A1.
- H+ [extracellular] + Phenylalanyl-Phenylalaninyl-Threonine [extracellular] ⇌ H+ [cytosol] + Phenylalanyl-Phenylalaninyl-Threonine [cytosol]. Transport of PhePheThr, Extracellular, encoded by SLC15A2 or SLC15A1.
- H+ [extracellular] + Phenylalanyl-Prolyl-Arginine [extracellular] ⇌ H+ [cytosol] + Phenylalanyl-Prolyl-Arginine [cytosol]. Transport of PheProArg, Extracellular, encoded by SLC15A2 or SLC15A1.
- H+ [extracellular] + Phenylalanyl-Seryl-Tryptophan [extracellular] ⇌ H+ [cytosol] + Phenylalanyl-Seryl-Tryptophan [cytosol]. Transport of PheSerTrp, Extracellular, encoded by SLC15A2 or SLC15A1.
- H+ [extracellular] + Phenylalanyl-Threonyl-Lysine [extracellular] ⇌ H+ [cytosol] + Phenylalanyl-Threonyl-Lysine [cytosol]. Transport of PheThrLys, Extracellular, encoded by SLC15A2 or SLC15A1.
- H+ [extracellular] + Phenylalanyl-Tryptophanyl-Leucine [extracellular] ⇌ H+ [cytosol] + Phenylalanyl-Tryptophanyl-Leucine [cytosol]. Transport of PheTrpLeu, Extracellular, encoded by SLC15A2 or SLC15A1.
- H+ [extracellular] + Phenylalanyl-Tyrosine [extracellular] ⇌ H+ [cytosol] + Phenylalanyl-Tyrosine [cytosol]. Transport of Phetyr, Extracellular, encoded by SLC15A2 or SLC15A1.
- H+ [extracellular] + Phenylalanyl-Tyrosinyl-Glutamine [extracellular] ⇌ H+ [cytosol] + Phenylalanyl-Tyrosinyl-Glutamine [cytosol]. Transport of PhetyrGln, Extracellular, encoded by SLC15A2 or SLC15A1.
- H+ [extracellular] + Phenylalanyl-Tyrosinyl-Lysine [extracellular] ⇌ H+ [cytosol] + Phenylalanyl-Tyrosinyl-Lysine [cytosol]. Transport of PhetyrLys, Extracellular, encoded by SLC15A2 or SLC15A1.
- H+ [extracellular] + Prolyl-Arginyl-Aspartate [extracellular] ⇌ H+ [cytosol] + Prolyl-Arginyl-Aspartate [cytosol]. Transport of ProArgAsp, Extracellular, encoded by SLC15A2 or SLC15A1.
- H+ [extracellular] + Prolyl-Arginyl-Cysteine [extracellular] ⇌ H+ [cytosol] + Prolyl-Arginyl-Cysteine [cytosol]. Transport of ProArgCys, Extracellular, encoded by SLC15A2 or SLC15A1.
- H+ [extracellular] + Prolyl-Asparaginyl-Cysteine [extracellular] ⇌ H+ [cytosol] + Prolyl-Asparaginyl-Cysteine [cytosol]. Transport of ProAsnCys, Extracellular, encoded by SLC15A2 or SLC15A1.
- H+ [extracellular] + Prolyl-Cysteine [extracellular] ⇌ H+ [cytosol] + Prolyl-Cysteine [cytosol]. Transport of ProCys, Extracellular, encoded by SLC15A2 or SLC15A1.
- H+ [extracellular] + Prolyl-Glutaminyl-Proline [extracellular] ⇌ H+ [cytosol] + Prolyl-Glutaminyl-Proline [cytosol]. Transport of ProGlnPro, Extracellular, encoded by SLC15A2 or SLC15A1.
- H+ [extracellular] + Prolyl-Glutamatsyl-Lysine [extracellular] ⇌ H+ [cytosol] + Prolyl-Glutamatsyl-Lysine [cytosol]. Transport of ProGluLys, Extracellular, encoded by SLC15A2 or SLC15A1.
- H+ [extracellular] + Prolyl-Histidine [extracellular] ⇌ H+ [cytosol] + Prolyl-Histidine [cytosol]. Transport of ProHis, Extracellular, encoded by SLC15A2 or SLC15A1.
- H+ [extracellular] + Prolyl-Histidyl-Tyrosine [extracellular] ⇌ H+ [cytosol] + Prolyl-Histidyl-Tyrosine [cytosol]. Transport of ProHistyr, Extracellular, encoded by SLC15A2 or SLC15A1.
- H+ [extracellular] + Prolyl-Leucyl-Arginine [extracellular] ⇌ H+ [cytosol] + Prolyl-Leucyl-Arginine [cytosol]. Transport of ProLeuArg, Extracellular, encoded by SLC15A2 or SLC15A1.
- H+ [extracellular] + Prolyl-Lysyl-Proline [extracellular] ⇌ H+ [cytosol] + Prolyl-Lysyl-Proline [cytosol]. Transport of ProLysPro, Extracellular, encoded by SLC15A2 or SLC15A1.
- H+ [extracellular] + Prolyl-Phenylalanine [extracellular] ⇌ H+ [cytosol] + Prolyl-Phenylalanine [cytosol]. Transport of ProPhe, Extracellular, encoded by SLC15A2 or SLC15A1.
- H+ [extracellular] + Prolyl-Prolyl-Arginine [extracellular] ⇌ H+ [cytosol] + Prolyl-Prolyl-Arginine [cytosol]. Transport of ProProArg, Extracellular, encoded by SLC15A2 or SLC15A1.
- H+ [extracellular] + Prolyl-Prolyl-Proline [extracellular] ⇌ H+ [cytosol] + Prolyl-Prolyl-Proline [cytosol]. Transport of ProProPro, Extracellular, encoded by SLC15A2 or SLC15A1.
- H+ [extracellular] + Prolyl-Tryptophanyl-Lysine [extracellular] ⇌ H+ [cytosol] + Prolyl-Tryptophanyl-Lysine [cytosol]. Transport of ProTrpLys, Extracellular, encoded by SLC15A2 or SLC15A1.
- H+ [extracellular] + Prolyl-Tryptophanyl-Threonine [extracellular] ⇌ H+ [cytosol] + Prolyl-Tryptophanyl-Threonine [cytosol]. Transport of ProTrpThr, Extracellular, encoded by SLC15A2 or SLC15A1.
- H+ [extracellular] + Prolyl-Valyl-Glutamine [extracellular] ⇌ H+ [cytosol] + Prolyl-Valyl-Glutamine [cytosol]. Transport of ProValGln, Extracellular, encoded by SLC15A2 or SLC15A1.
- H+ [extracellular] + Seryl-Arginyl-Alanine [extracellular] ⇌ H+ [cytosol] + Seryl-Arginyl-Alanine [cytosol]. Transport of SerArgAla, Extracellular, encoded by SLC15A2 or SLC15A1.
- H+ [extracellular] + Seryl-Arginyl-Tryptophan [extracellular] ⇌ H+ [cytosol] + Seryl-Arginyl-Tryptophan [cytosol]. Transport of SerArgTrp, Extracellular, encoded by SLC15A2 or SLC15A1.
- H+ [extracellular] + Seryl-Cysteinyl-Arginine [extracellular] ⇌ H+ [cytosol] + Seryl-Cysteinyl-Arginine [cytosol]. Transport of SerCysArg, Extracellular, encoded by SLC15A2 or SLC15A1.
- H+ [extracellular] + Seryl-Glycyl-Glutamate [extracellular] ⇌ H+ [cytosol] + Seryl-Glycyl-Glutamate [cytosol]. Transport of SerGlyGlu, Extracellular, encoded by SLC15A2 or SLC15A1.
- H+ [extracellular] + Seryl-Lysyl-Histidine [extracellular] ⇌ H+ [cytosol] + Seryl-Lysyl-Histidine [cytosol]. Transport of SerLysHis, Extracellular, encoded by SLC15A2 or SLC15A1.
- H+ [extracellular] + Seryl-Phenylalanyl-Lysine [extracellular] ⇌ H+ [cytosol] + Seryl-Phenylalanyl-Lysine [cytosol]. Transport of SerPheLys, Extracellular, encoded by SLC15A2 or SLC15A1.
- H+ [extracellular] + Seryl-Tryptophanyl-Histidine [extracellular] ⇌ H+ [cytosol] + Seryl-Tryptophanyl-Histidine [cytosol]. Transport of SerTrpHis, Extracellular, encoded by SLC15A2 or SLC15A1.
- H+ [extracellular] + Threonyl-Arginyl-Tyrosine [extracellular] ⇌ H+ [cytosol] + Threonyl-Arginyl-Tyrosine [cytosol]. Transport of ThrArgtyr, Extracellular, encoded by SLC15A2 or SLC15A1.
- H+ [extracellular] + Threonyl-Asparaginyl-Tyrosine [extracellular] ⇌ H+ [cytosol] + Threonyl-Asparaginyl-Tyrosine [cytosol]. Transport of ThrAsntyr, Extracellular, encoded by SLC15A2 or SLC15A1.
- H+ [extracellular] + Threonyl-Glutaminyl-Glutamate [extracellular] ⇌ H+ [cytosol] + Threonyl-Glutaminyl-Glutamate [cytosol]. Transport of ThrGlnGlu, Extracellular, encoded by SLC15A2 or SLC15A1.
- H+ [extracellular] + Threonyl-Glutaminyl-Tyrosine [extracellular] ⇌ H+ [cytosol] + Threonyl-Glutaminyl-Tyrosine [cytosol]. Transport of ThrGlntyr, Extracellular, encoded by SLC15A2 or SLC15A1.
- H+ [extracellular] + Threonyl-Histidinyl-Histidine [extracellular] ⇌ H+ [cytosol] + Threonyl-Histidinyl-Histidine [cytosol]. Transport of ThrHisHis, Extracellular, encoded by SLC15A2 or SLC15A1.
- H+ [extracellular] + Threonyl-Isoleucyl-Arginine [extracellular] ⇌ H+ [cytosol] + Threonyl-Isoleucyl-Arginine [cytosol]. Transport of ThrIleArg, Extracellular, encoded by SLC15A2 or SLC15A1.
- H+ [extracellular] + Threonyl-Methionyl-Arginine [extracellular] ⇌ H+ [cytosol] + Threonyl-Methionyl-Arginine [cytosol]. Transport of ThrMetArg, Extracellular, encoded by SLC15A2 or SLC15A1.
- H+ [extracellular] + Threonyl-Phenylalanyl-Arginine [extracellular] ⇌ H+ [cytosol] + Threonyl-Phenylalanyl-Arginine [cytosol]. Transport of ThrPheArg, Extracellular, encoded by SLC15A2 or SLC15A1.
- H+ [extracellular] + Threonyl-Seryl-Arginine [extracellular] ⇌ H+ [cytosol] + Threonyl-Seryl-Arginine [cytosol]. Transport of ThrSerArg, Extracellular, encoded by SLC15A2 or SLC15A1.
- H+ [extracellular] + Threonyl-Threonyl-Arginine [extracellular] ⇌ H+ [cytosol] + Threonyl-Threonyl-Arginine [cytosol]. Transport of ThrThrArg, Extracellular, encoded by SLC15A2 or SLC15A1.
- H+ [extracellular] + Threonyl-Tyrosyl-Methionine [extracellular] ⇌ H+ [cytosol] + Threonyl-Tyrosyl-Methionine [cytosol]. Transport of ThrtyrMet, Extracellular, encoded by SLC15A2 or SLC15A1.
- H+ [extracellular] + Tryptophanyl-Alanyl-Proline [extracellular] ⇌ H+ [cytosol] + Tryptophanyl-Alanyl-Proline [cytosol]. Transport of TrpAlaPro, Extracellular, encoded by SLC15A2 or SLC15A1.
- H+ [extracellular] + Tryptophanyl-Arginyl-Alanine [extracellular] ⇌ H+ [cytosol] + Tryptophanyl-Arginyl-Alanine [cytosol]. Transport of TrpArgAla, Extracellular, encoded by SLC15A2 or SLC15A1.
- H+ [extracellular] + Tryptophanyl-Aspartyl-Aspartate [extracellular] ⇌ H+ [cytosol] + Tryptophanyl-Aspartyl-Aspartate [cytosol]. Transport of TrpAspAsp, Extracellular, encoded by SLC15A2 or SLC15A1.
- H+ [extracellular] + Tryptophanyl-Glutaminyl-Glutamine [extracellular] ⇌ H+ [cytosol] + Tryptophanyl-Glutaminyl-Glutamine [cytosol]. Transport of TrpGlnGln, Extracellular, encoded by SLC15A2 or SLC15A1.
- H+ [extracellular] + Tryptophanyl-Glutamyl-Glycine [extracellular] ⇌ H+ [cytosol] + Tryptophanyl-Glutamyl-Glycine [cytosol]. Transport of TrpGluGly, Extracellular, encoded by SLC15A2 or SLC15A1.
- H+ [extracellular] + Tryptophanyl-Glutamyl-Leucine [extracellular] ⇌ H+ [cytosol] + Tryptophanyl-Glutamyl-Leucine [cytosol]. Transport of TrpGluLeu, Extracellular, encoded by SLC15A2 or SLC15A1.
- H+ [extracellular] + Tryptophanyl-Glutamyl-Proline [extracellular] ⇌ H+ [cytosol] + Tryptophanyl-Glutamyl-Proline [cytosol]. Transport of TrpGluPro, Extracellular, encoded by SLC15A2 or SLC15A1.
- H+ [extracellular] + Tryptophanyl-Glutamyl-Tyrosine [extracellular] ⇌ H+ [cytosol] + Tryptophanyl-Glutamyl-Tyrosine [cytosol]. Transport of TrpGlutyr, Extracellular, encoded by SLC15A2 or SLC15A1.
- H+ [extracellular] + Tryptophanyl-Glycyl-Leucine [extracellular] ⇌ H+ [cytosol] + Tryptophanyl-Glycyl-Leucine [cytosol]. Transport of TrpGlyLeu, Extracellular, encoded by SLC15A2 or SLC15A1.
- H+ [extracellular] + Tryptophanyl-Glycyl-Phenylalanine [extracellular] ⇌ H+ [cytosol] + Tryptophanyl-Glycyl-Phenylalanine [cytosol]. Transport of TrpGlyPhe, Extracellular, encoded by SLC15A2 or SLC15A1.
- H+ [extracellular] + Tryptophanyl-Glycyl-Valine [extracellular] ⇌ H+ [cytosol] + Tryptophanyl-Glycyl-Valine [cytosol]. Transport of TrpGlyVal, Extracellular, encoded by SLC15A2 or SLC15A1.
- H+ [extracellular] + Tryptophanyl-Histidyl-Methionine [extracellular] ⇌ H+ [cytosol] + Tryptophanyl-Histidyl-Methionine [cytosol]. Transport of TrpHisMet, Extracellular, encoded by SLC15A2 or SLC15A1.
- H+ [extracellular] + Tryptophanyl-Isoleucyl-Lysine [extracellular] ⇌ H+ [cytosol] + Tryptophanyl-Isoleucyl-Lysine [cytosol]. Transport of TrpIleLys, Extracellular, encoded by SLC15A2 or SLC15A1.
- H+ [extracellular] + Tryptophanyl-Isoleucyl-Tryptophan [extracellular] ⇌ H+ [cytosol] + Tryptophanyl-Isoleucyl-Tryptophan [cytosol]. Transport of TrpIleTrp, Extracellular, encoded by SLC15A2 or SLC15A1.
- H+ [extracellular] + Tryptophanyl-Leucyl-Valine [extracellular] ⇌ H+ [cytosol] + Tryptophanyl-Leucyl-Valine [cytosol]. Transport of TrpLeuVal, Extracellular, encoded by SLC15A2 or SLC15A1.
- H+ [extracellular] + Tryptophanyl-Lysine [extracellular] ⇌ H+ [cytosol] + Tryptophanyl-Lysine [cytosol]. Transport of TrpLys, Extracellular, encoded by SLC15A2 or SLC15A1.
- H+ [extracellular] + Tryptophanyl-Methionyl-Arginine [extracellular] ⇌ H+ [cytosol] + Tryptophanyl-Methionyl-Arginine [cytosol]. Transport of TrpMetArg, Extracellular, encoded by SLC15A2 or SLC15A1.
- H+ [extracellular] + Tryptophanyl-Methionyl-Valine [extracellular] ⇌ H+ [cytosol] + Tryptophanyl-Methionyl-Valine [cytosol]. Transport of TrpMetVal, Extracellular, encoded by SLC15A2 or SLC15A1.
- H+ [extracellular] + Tryptophanyl-Phenylalanine [extracellular] ⇌ H+ [cytosol] + Tryptophanyl-Phenylalanine [cytosol]. Transport of TrpPhe, Extracellular, encoded by SLC15A2 or SLC15A1.
- H+ [extracellular] + Tryptophanyl-Prolyl-Glycine [extracellular] ⇌ H+ [cytosol] + Tryptophanyl-Prolyl-Glycine [cytosol]. Transport of TrpProGly, Extracellular, encoded by SLC15A2 or SLC15A1.
- H+ [extracellular] + Tryptophanyl-Prolyl-Leucine [extracellular] ⇌ H+ [cytosol] + Tryptophanyl-Prolyl-Leucine [cytosol]. Transport of TrpProLeu, Extracellular, encoded by SLC15A2 or SLC15A1.
- H+ [extracellular] + Tryptophanyl-Prolyl-Valine [extracellular] ⇌ H+ [cytosol] + Tryptophanyl-Prolyl-Valine [cytosol]. Transport of TrpProVal, Extracellular, encoded by SLC15A2 or SLC15A1.
- H+ [extracellular] + Tryptophanyl-Seryl-Tyrosine [extracellular] ⇌ H+ [cytosol] + Tryptophanyl-Seryl-Tyrosine [cytosol]. Transport of TrpSertyr, Extracellular, encoded by SLC15A2 or SLC15A1.
- H+ [extracellular] + Tryptophanyl-Threonyl-Glutamate [extracellular] ⇌ H+ [cytosol] + Tryptophanyl-Threonyl-Glutamate [cytosol]. Transport of TrpThrGlu, Extracellular, encoded by SLC15A2 or SLC15A1.
- H+ [extracellular] + Tryptophanyl-Threonyl-Isoleucine [extracellular] ⇌ H+ [cytosol] + Tryptophanyl-Threonyl-Isoleucine [cytosol]. Transport of TrpThrIle, Extracellular, encoded by SLC15A2 or SLC15A1.
- H+ [extracellular] + Tryptophanyl-Threonyl-Tyrosine [extracellular] ⇌ H+ [cytosol] + Tryptophanyl-Threonyl-Tyrosine [cytosol]. Transport of TrpThrtyr, Extracellular, encoded by SLC15A2 or SLC15A1.
- H+ [extracellular] + Tryptophanyl-Tyrosyl-Glutamine [extracellular] ⇌ H+ [cytosol] + Tryptophanyl-Tyrosyl-Glutamine [cytosol]. Transport of TrptyrGln, Extracellular, encoded by SLC15A2 or SLC15A1.
- H+ [extracellular] + Tryptophanyl-Tyrosyl-Tyrosine [extracellular] ⇌ H+ [cytosol] + Tryptophanyl-Tyrosyl-Tyrosine [cytosol]. Transport of Trptyrtyr, Extracellular, encoded by SLC15A2 or SLC15A1.
- H+ [extracellular] + Tryptophanyl-Valyl-Aspartate [extracellular] ⇌ H+ [cytosol] + Tryptophanyl-Valyl-Aspartate [cytosol]. Transport of TrpValAsp, Extracellular, encoded by SLC15A2 or SLC15A1.
- H+ [extracellular] + Tyrosyl-Alanine [extracellular] ⇌ H+ [cytosol] + Tyrosyl-Alanine [cytosol]. Transport of TyrAla, Extracellular, encoded by SLC15A2 or SLC15A1.
- H+ [extracellular] + Tyrosyl-Alaninyl-Phenylalanine [extracellular] ⇌ H+ [cytosol] + Tyrosyl-Alaninyl-Phenylalanine [cytosol]. Transport of TyrAlaPhe, Extracellular, encoded by SLC15A2 or SLC15A1.
- H+ [extracellular] + Tyrosyl-Arginyl-Glutamate [extracellular] ⇌ H+ [cytosol] + Tyrosyl-Arginyl-Glutamate [cytosol]. Transport of TyrArgGlu, Extracellular, encoded by SLC15A2 or SLC15A1.
- H+ [extracellular] + Tyrosyl-Arginyl-Serine [extracellular] ⇌ H+ [cytosol] + Tyrosyl-Arginyl-Serine [cytosol]. Transport of TyrArgSer, Extracellular, encoded by SLC15A2 or SLC15A1.
- H+ [extracellular] + Tyrosyl-Aspartyl-Arginine [extracellular] ⇌ H+ [cytosol] + Tyrosyl-Aspartyl-Arginine [cytosol]. Transport of TyrAspArg, Extracellular, encoded by SLC15A2 or SLC15A1.
- H+ [extracellular] + Tyrosyl-Cysteinyl-Glycine [extracellular] ⇌ H+ [cytosol] + Tyrosyl-Cysteinyl-Glycine [cytosol]. Transport of TyrCysGly, Extracellular, encoded by SLC15A2 or SLC15A1.
- H+ [extracellular] + Tyrosyl-Cysteinyl-Threonine [extracellular] ⇌ H+ [cytosol] + Tyrosyl-Cysteinyl-Threonine [cytosol]. Transport of TyrCysThr, Extracellular, encoded by SLC15A2 or SLC15A1.
- H+ [extracellular] + Tyrosyl-Glutamate [extracellular] ⇌ H+ [cytosol] + Tyrosyl-Glutamate [cytosol]. Transport of TyrGlu, Extracellular, encoded by SLC15A2 or SLC15A1.
- H+ [extracellular] + Tyrosyl-Leucyl-Arginine [extracellular] ⇌ H+ [cytosol] + Tyrosyl-Leucyl-Arginine [cytosol]. Transport of TyrLeuArg, Extracellular, encoded by SLC15A2 or SLC15A1.
- H+ [extracellular] + Tyrosyl-Phenylalanyl-Tyrosine [extracellular] ⇌ H+ [cytosol] + Tyrosyl-Phenylalanyl-Tyrosine [cytosol]. Transport of TyrPhetyr, Extracellular, encoded by SLC15A2 or SLC15A1.
- H+ [extracellular] + Tyrosyl-Threonine [extracellular] ⇌ H+ [cytosol] + Tyrosyl-Threonine [cytosol]. Transport of TyrThr, Extracellular, encoded by SLC15A2 or SLC15A1.
- H+ [extracellular] + Tyrosyl-Tryptophanyl-Phenylalanine [extracellular] ⇌ H+ [cytosol] + Tyrosyl-Tryptophanyl-Phenylalanine [cytosol]. Transport of TyrTrpPhe, Extracellular, encoded by SLC15A2 or SLC15A1.
- H+ [extracellular] + Tyrosyl-Tyrosine [extracellular] ⇌ H+ [cytosol] + Tyrosyl-Tyrosine [cytosol]. Transport of Tyrtyr, Extracellular, encoded by SLC15A2 or SLC15A1.
- H+ [extracellular] + Tyrosyl-Valyl-Methionine [extracellular] ⇌ H+ [cytosol] + Tyrosyl-Valyl-Methionine [cytosol]. Transport of TyrValMet, Extracellular, encoded by SLC15A2 or SLC15A1.
- H+ [extracellular] + Valyl-Arginyl-Glycine [extracellular] ⇌ H+ [cytosol] + Valyl-Arginyl-Glycine [cytosol]. Transport of ValArgGly, Extracellular, encoded by SLC15A2 or SLC15A1.
- H+ [extracellular] + Valyl-Histidyl-Asparagine [extracellular] ⇌ H+ [cytosol] + Valyl-Histidyl-Asparagine [cytosol]. Transport of ValHisAsn, Extracellular, encoded by SLC15A2 or SLC15A1.
- H+ [extracellular] + Valyl-Leucyl-Phenylalanine [extracellular] ⇌ H+ [cytosol] + Valyl-Leucyl-Phenylalanine [cytosol]. Transport of ValLeuPhe, Extracellular, encoded by SLC15A2 or SLC15A1.
- H+ [extracellular] + Valyl-Lysyl-Tyrosine [extracellular] ⇌ H+ [cytosol] + Valyl-Lysyl-Tyrosine [cytosol]. Transport of ValLystyr, Extracellular, encoded by SLC15A2 or SLC15A1.
- H+ [extracellular] + Valyl-Phenylalanyl-Arginine [extracellular] ⇌ H+ [cytosol] + Valyl-Phenylalanyl-Arginine [cytosol]. Transport of ValPheArg, Extracellular, encoded by SLC15A2 or SLC15A1.
- H+ [extracellular] + Valyl-Prolyl-Tryptophan [extracellular] ⇌ H+ [cytosol] + Valyl-Prolyl-Tryptophan [cytosol]. Transport of ValProTrp, Extracellular, encoded by SLC15A2 or SLC15A1.
- H+ [extracellular] + Valyl-Seryl-Arginine [extracellular] ⇌ H+ [cytosol] + Valyl-Seryl-Arginine [cytosol]. Transport of ValSerArg, Extracellular, encoded by SLC15A2 or SLC15A1.
- H+ [extracellular] + Valyl-Tryptophanyl-Phenylalanine [extracellular] ⇌ H+ [cytosol] + Valyl-Tryptophanyl-Phenylalanine [cytosol]. Transport of ValTrpPhe, Extracellular, encoded by SLC15A2 or SLC15A1.
- H+ [extracellular] + Valyl-Tryptophanyl-Valine [extracellular] ⇌ H+ [cytosol] + Valyl-Tryptophanyl-Valine [cytosol]. Transport of ValTrpVal, Extracellular, encoded by SLC15A2 or SLC15A1.
- H+ [extracellular] + Valyl-Valine [extracellular] ⇌ H+ [cytosol] + Valyl-Valine [cytosol]. Transport of ValVal, Extracellular, encoded by SLC15A2 or SLC15A1.
- H+ [extracellular] + Tryptophanyl-Glycyl-Aspartate [extracellular] ⇌ H+ [cytosol] + Tryptophanyl-Glycyl-Aspartate [cytosol]. Transport of TrpGlyAsp, Extracellular, encoded by SLC15A2 or SLC15A1.
- 2-Palmitoylglycerophosphocholine [extracellular] ⇌ 2-Palmitoylglycerophosphocholine [cytosol]. Transport of 2-Palmitoylglycerophosphocholine, no gene assigned.
- 1-Gamma-Linolenoyl-Cholesterol, Cholesterol-Ester (18:3, Delta 6, 9, 12) [extracellular] ⇌ 1-Gamma-Linolenoyl-Cholesterol, Cholesterol-Ester (18:3, Delta 6, 9, 12) [cytosol]. Transport of 1-Gamma-Linolenoyl-Cholesterol, Cholesterol-Ester (18:3, Delta 6, 9, 12), no gene assigned.
- 1-Gamma-Linolenoyl-Cholesterol, Cholesterol-Ester (18:3, Delta 6, 9, 12) [cytosol] ⇌ 1-Gamma-Linolenoyl-Cholesterol, Cholesterol-Ester (18:3, Delta 6, 9, 12) [lysosome]. Intracellular Transport of 1-Gamma-Linolenoyl-Cholesterol, Cholesterol-Ester (18:3, Delta 6, 9, 12), no gene assigned.
- 1-Linoleoyl-Cholesterol, Cholesterol-Ester (18:2, Delta 9, 12) [extracellular] ⇌ 1-Linoleoyl-Cholesterol, Cholesterol-Ester (18:2, Delta 9, 12) [cytosol]. Transport of 1-Gamma-Linolenoyl-Cholesterol, Cholesterol-Ester (18:2, Delta 9, 12), no gene assigned.
- 1-Linoleoyl-Cholesterol, Cholesterol-Ester (18:2, Delta 9, 12) [cytosol] ⇌ 1-Linoleoyl-Cholesterol, Cholesterol-Ester (18:2, Delta 9, 12) [lysosome]. Intracellular Transport of 1-Linoleoyl-Cholesterol, Cholesterol-Ester (18:2, Delta 9, 12), no gene assigned.
- 1-Vaccenoyl-Cholesterol, Cholesterol-Ester (18:1, Delta 11) [extracellular] ⇌ 1-Vaccenoyl-Cholesterol, Cholesterol-Ester (18:1, Delta 11) [cytosol]. Transport of 1-Vaccenoyl-Cholesterol, Cholesterol-Ester (18:1, Delta 11), no gene assigned.
- 1-Vaccenoyl-Cholesterol, Cholesterol-Ester (18:1, Delta 11) [cytosol] ⇌ 1-Vaccenoyl-Cholesterol, Cholesterol-Ester (18:1, Delta 11) [lysosome]. Intracellular Transport of 1-Vaccenoyl-Cholesterol, Cholesterol-Ester (18:1, Delta 11), no gene assigned.
- 1-Timnodnoyl-Cholesterol, Cholesterol-Ester (20:5, Delta 5,8,11,14,17) [extracellular] ⇌ 1-Timnodnoyl-Cholesterol, Cholesterol-Ester (20:5, Delta 5,8,11,14,17) [cytosol]. Transport of 1-Timnodnoyl-Cholesterol, Cholesterol-Ester (20:5, Delta 5, 8, 11, 14, 17), no gene assigned.
- 1-Timnodnoyl-Cholesterol, Cholesterol-Ester (20:5, Delta 5,8,11,14,17) [cytosol] ⇌ 1-Timnodnoyl-Cholesterol, Cholesterol-Ester (20:5, Delta 5,8,11,14,17) [lysosome]. Intracellular Transport of 1-Timnodnoyl-Cholesterol, Cholesterol-Ester (20:5, Delta 5, 8, 11, 14, 17), no gene assigned.
- Cholesteryl Arachidonate, Cholesterol-Ester (20:4, Delta 5,8,11,14) [extracellular] ⇌ Cholesteryl Arachidonate, Cholesterol-Ester (20:4, Delta 5,8,11,14) [cytosol]. Transport of Cholesteryl Arachidonate, Cholesterol-Ester (20:4, Delta 5, 8, 11, 14), no gene assigned.
- Cholesteryl Arachidonate, Cholesterol-Ester (20:4, Delta 5,8,11,14) [cytosol] ⇌ Cholesteryl Arachidonate, Cholesterol-Ester (20:4, Delta 5,8,11,14) [lysosome]. Intracellular Transport of Cholesteryl Arachidonate, Cholesterol-Ester (20:4, Delta 5, 8, 11, 14), no gene assigned.
- Cholesteryl Docosahexanoate, Cholesterol-Ester (22:6, Delta 4,7,10,13,16,19) [extracellular] ⇌ Cholesteryl Docosahexanoate, Cholesterol-Ester (22:6, Delta 4,7,10,13,16,19) [cytosol]. Transport of Cholesteryl Docosahexanoate, Cholesterol-Ester (22:6, Delta 4, 7, 10, 13, 16, 19), no gene assigned.